A KEGG organism pathway
Organism: Camelus dromedarius (Arabian camel) (Eukaryotes > Animals > Mammals > Artiodactyla)
The steps and any description are KEGG's general ones. This genome's genes are matched to them by orthology.

Interactions and regulation (reference wiring, genes placed by orthology):
* LAMA2/LAMA1 binds DAG1.
* DAG1 binds DAG1.
* DAG1 binds the complex of SGCD + SGCG/SGCZ + SGCB + SGCA/SGCE.
* CD55 indirectly activates FYN and ABL1/ABL2.
* FYN activates CAV1 by phosphorylation.
* ABL1/ABL2 activates RAC2/RAC3.
* SSPN binds the complex of SGCD + SGCG/SGCZ + SGCB + SGCA/SGCE.
* CAV3 binds NOS1.
* NOS1 binds the complex of SNTA1/SNTB2/SNTB1 + DTNA.
* CD40LG activates CD40.
* CD80/CD86 activates CD28.
* ICAM1 activates ITGAL/ITGB2.
* CASP8 activates BID.
* BID indirectly activates 105092650 [CYC]/105095080 [CYC]/105098528 [CYC].
* 105092650 [CYC]/105095080 [CYC]/105098528 [CYC] activates CASP9.
* CASP9 activates CASP3.

Genes:
* CASP3 (105084433): caspase-3 [K02187; EC 3.4.22.56]
* CD40 (105087849): tumor necrosis factor receptor superfamily member 5 isoform X1 [K03160]
* CD40LG (105101647): CD40 ligand [K03161]
* EIF4G1 (105085878): eukaryotic translation initiation factor 4 gamma 1 isoform X1 [K03260]
* EIF4G2 (105086631): eukaryotic translation initiation factor 4 gamma 2 [K03260]
* EIF4G3 (105088861): eukaryotic translation initiation factor 4 gamma 3 isoform X3 [K03260]
* CD55 (105098601): complement decay-accelerating factor isoform X1 [K04006]
* CASP8 (105099181): caspase-8 [K04398; EC 3.4.22.61]
* CASP9 (105107056): LOW QUALITY PROTEIN: caspase-9 [K04399; EC 3.4.22.62]
* CCND1 (105104393): LOW QUALITY PROTEIN: G1/S-specific cyclin-D1 [K04503]
* BID (105100737): LOW QUALITY PROTEIN: BH3-interacting domain death agonist [K04726]
* CD80 (105090327): T-lymphocyte activation antigen CD80 isoform X1 [K05412]
* CD86 (105090303): T-lymphocyte activation antigen CD86 isoform X1 [K05413]
* LAMA2 (105096330): laminin subunit alpha-2 isoform X1 [K05637]
* LAMA1 (105099434): laminin subunit alpha-1 isoform X1 [K05637]
* 105104077: actin-like [K05692]
* ACTB (105104247): actin, cytoplasmic 1 [K05692]
* 105105716: actin, cytoplasmic 2 [K05692]
* 116150665: actin, cytoplasmic 1-like [K05692]
* ACTG1 (116157849): LOW QUALITY PROTEIN: actin, cytoplasmic 2 [K05692]
* FYN (105099211): tyrosine-protein kinase Fyn isoform X3 [K05703; EC 2.7.10.2]
* ITGAL (105102736): integrin alpha-L isoform X4 [K05718]
* DAG1 (105087695): dystroglycan 1 [K06265]
* CAV1 (105085320): caveolin-1 isoform X3 [K06278]
* ITGB2 (105101515): LOW QUALITY PROTEIN: integrin beta-2 [K06464]
* CD28 (105098982): T-cell-specific surface glycoprotein CD28 [K06470]
* ICAM1 (105087642): intercellular adhesion molecule 1 [K06490]
* ABL1 (105092528): tyrosine-protein kinase ABL1 isoform X4 [K06619; EC 2.7.10.2]
* 105087478: patr class I histocompatibility antigen, B-1 alpha chain isoform X1 [K06751]
* 105087509: BOLA class I histocompatibility antigen, alpha chain BL3-7 isoform X1 [K06751]
* 105087511: LOW QUALITY PROTEIN: BOLA class I histocompatibility antigen, alpha chain BL3-7-like [K06751]
* 105104206: H-2 class I histocompatibility antigen, Q10 alpha chain-like [K06751]
* 116147754: LOW QUALITY PROTEIN: saoe class I histocompatibility antigen, A alpha chain-like [K06751]
* 116152169: class I histocompatibility antigen, Gogo-B*0201 alpha chain-like [K06751]
* 105101397: HLA class II histocompatibility antigen, DO alpha chain [K06752]
* 105101401: HLA class II histocompatibility antigen, DM alpha chain isoform X1 [K06752]
* 105101402: HLA class II histocompatibility antigen, DM beta chain [K06752]
* 105101408: HLA class II histocompatibility antigen, DO beta chain [K06752]
* 105101409: LOW QUALITY PROTEIN: SLA class II histocompatibility antigen, DQ haplotype D alpha chain-like [K06752]
* 105101410: LOW QUALITY PROTEIN: DLA class II histocompatibility antigen, DR-1 beta chain-like [K06752]
* 105101411: boLa class II histocompatibility antigen, DQB*0101 beta chain [K06752]
* 105101412: SLA class II histocompatibility antigen, DQ haplotype D alpha chain [K06752]
* 105101413: LOW QUALITY PROTEIN: DLA class II histocompatibility antigen, DR-1 beta chain-like [K06752]
* 105101414: mamu class II histocompatibility antigen, DR alpha chain [K06752]
* 105101433: HLA class II histocompatibility antigen, DP beta 1 chain [K06752]
* 105101434: HLA class II histocompatibility antigen, DP alpha 1 chain [K06752]
* 105101437: HLA class II histocompatibility antigen, DRB1-1 beta chain-like isoform X2 [K06752]
* 116147669: LOW QUALITY PROTEIN: boLa class II histocompatibility antigen, DQB*0101 beta chain-like [K06752]
* 116147670: SLA class II histocompatibility antigen, DQ haplotype D alpha chain [K06752]
* CXADR (105086819): coxsackievirus and adenovirus receptor isoform X1 [K06788]
* 105102978: uncharacterized protein LOC105102978 [K06856]
* 116151844: uncharacterized protein LOC116151844 [K06856]
* 116153639: immunoglobulin mu heavy chain-like [K06856]
* PRF1 (105099893): perforin-1 [K07818]
* RAC2 (105101582): ras-related C3 botulinum toxin substrate 2 isoform X1 [K07860]
* RAC3 (105102215): ras-related C3 botulinum toxin substrate 3 isoform X1 [K07861]
* 105092650: cytochrome c [K08738]
* 105095080: cytochrome c [K08738]
* 105098528: cytochrome c [K08738]
* ABL2 (105099976): LOW QUALITY PROTEIN: tyrosine-protein kinase ABL2 [K08887; EC 2.7.10.2]
* SGCD (105095147): delta-sarcoglycan [K12563]
* SGCG (105096406): gamma-sarcoglycan [K12564]
* SGCA (105104822): alpha-sarcoglycan [K12565]
* SGCB (105099929): beta-sarcoglycan [K12566]
* CAV3 (105093147): caveolin-3 [K12959]
* NOS1 (105104911): nitric oxide synthase, brain isoform X1 [K13240; EC 1.14.13.39]
* 105098287: LOW QUALITY PROTEIN: myosin-7 [K17751]
* MYH6 (105106562): LOW QUALITY PROTEIN: myosin-6-like [K17751]
* SSPN (105102011): sarcospan [K22194]
* SNTA1 (105091460): alpha-syntrophin [K24063]
* SNTB2 (105088404): beta-syntrophin [K24064]
* SNTB1 (105098320): beta-syntrophin [K24064]
* DTNA (105086767): dystrobrevin alpha [K26998]
* SGCE (105088730): epsilon-sarcoglycan [K27061]
* SGCZ (105102359): zeta-sarcoglycan [K27062]

Name of this pathway: Viral myocarditis - Camelus dromedarius (Arabian camel)
KEGG pathway cdk05416
Class: Human Diseases > Cardiovascular disease

Myocarditis is a cardiac disease associated with inflammation and injury of the myocardium. It results from various etiologies, both noninfectious and infectious, but coxsackievirus B3 (CVB3) is still considered the dominant etiological agent. Myocarditis may be caused by direct cytopathic effects of virus, a pathologic immune response to persistent virus, or autoimmunity triggered by the viral infection. The virus enters the myocyte through internalization of the coxsackie-adenoviral receptor (CAR) and its coreceptor, decay-accelerating factor (DAF). Viral proteases cleave various proteins in the host cell. One example is viral protease 2A, which cleaves eukaryote initiation factor 4G (eIF4G) and the dystrophin protein, resulting in a complete shutdown of cap-dependent RNA translation and cytoskeletal destruction in infected cardiomyocytes, respectively. CVB3 also cleaves the member of the Bcl-2 family Bid, leading to apoptosis. CVB3 infection also induces the cleavage of cyclin D protein through a proteasome-dependent pathway, leading to the host cell-growth arrest. Viral infection and necrosis of myocytes may lead to the release of intracellular antigens, resulting in activation of self-reactive T cells. CVB infection is a significant cause of dilated cardiomyopathy (DCM) as well as myocarditis. Epidemiologically, myocarditis underlies a significant portion of patients with DCM.
